Pathway: Lysine degradation - Ahaetulla prasina (Asian vine snake)
KEGG pathway apri00310
Organism: Ahaetulla prasina (Asian vine snake) (Eukaryotes > Animals > Reptiles > Squamata)
Genes are placed on KEGG's reference pathway by orthology. The organism may not use every step.
Class: Metabolism > Amino acid metabolism

[Lysine degradation, lysine => saccharopine => acetoacetyl-CoA (module M00032, complete in this genome)]
(1) L-Lysine => N6-(L-1,3-Dicarboxypropyl)-L-lysine. N6-(L-1,3-Dicarboxypropyl)-L-lysine + NADP+ + H2O <=> L-Lysine + 2-Oxoglutarate + NADPH + H+ (R00716, EC 1.5.1.8). Catalysed by alpha-aminoadipic semialdehyde synthase: AASS (131202393).
(2) N6-(L-1,3-Dicarboxypropyl)-L-lysine <=> L-2-Aminoadipate 6-semialdehyde. N6-(L-1,3-Dicarboxypropyl)-L-lysine + NAD+ + H2O <=> L-Glutamate + L-2-Aminoadipate 6-semialdehyde + NADH + H+ (R02313, EC 1.5.1.9). Catalysed by alpha-aminoadipic semialdehyde synthase: AASS.
(3) L-2-Aminoadipate 6-semialdehyde => L-2-Aminoadipate. L-2-Aminoadipate 6-semialdehyde + NAD+ + H2O <=> L-2-Aminoadipate + NADH + H+ (R03102, EC 1.2.1.31). Catalysed by aldehyde dehydrogenase family 7 member A1: ALDH7A1 (131191086). Alternatively: L-2-Aminoadipate 6-semialdehyde + NADP+ + H2O <=> L-2-Aminoadipate + NADPH + H+ (R03103, EC 1.2.1.31). Catalysed by aldehyde dehydrogenase family 7 member A1: ALDH7A1.
(4) L-2-Aminoadipate <=> 2-Oxoadipate. L-2-Aminoadipate + 2-Oxoglutarate <=> 2-Oxoadipate + L-Glutamate (R01939, EC 2.6.1.39). Catalysed by kynurenine/2-aminoadipate aminotransferase: AADAT (131202810).
(5) 2-Oxoadipate + Enzyme N6-(lipoyl)lysine => [Dihydrolipoyllysine-residue succinyltransferase] S-glutaryldihydrolipoyllysine. 2-Oxoadipate + Enzyme N6-(lipoyl)lysine <=> [Dihydrolipoyllysine-residue succinyltransferase] S-glutaryldihydrolipoyllysine + CO2 (R01940, EC 1.2.4.-). Catalysed by 2-oxoadipate dehydrogenase E1 component: DHTKD1 (131202203). Alternatively: 2-Oxoadipate + Thiamin diphosphate <=> 4-Carboxy-1-hydroxybutyryl-ThPP + CO2 (R13166, EC 1.2.4.-). Catalysed by 2-oxoadipate dehydrogenase E1 component: DHTKD1. Then: 4-Carboxy-1-hydroxybutyryl-ThPP + Enzyme N6-(lipoyl)lysine <=> [Dihydrolipoyllysine-residue succinyltransferase] S-glutaryldihydrolipoyllysine + Thiamin diphosphate (R13167, EC 1.2.4.-). Catalysed by 2-oxoadipate dehydrogenase E1 component: DHTKD1.
(6) [Dihydrolipoyllysine-residue succinyltransferase] S-glutaryldihydrolipoyllysine => Glutaryl-CoA. Glutaryl-CoA + Enzyme N6-(dihydrolipoyl)lysine <=> CoA + [Dihydrolipoyllysine-residue succinyltransferase] S-glutaryldihydrolipoyllysine (R02571, EC 2.3.1.61). Catalysed by 2-oxoglutarate dehydrogenase E2 component (dihydrolipoamide succinyltransferase): DLST (131187761).
- Alternative to steps 5-6: 2-Oxoadipate => Glutaryl-CoA. 2-Oxoadipate + CoA + NAD+ <=> Glutaryl-CoA + CO2 + NADH + H+ (R01933, EC 1.2.1.-). Catalysed by dihydrolipoyl dehydrogenase: DLD (131202634); 2-oxoglutarate dehydrogenase E2 component (dihydrolipoamide succinyltransferase): DLST; 2-oxoadipate dehydrogenase E1 component: DHTKD1.
(7) New starting compound: Enzyme N6-(dihydrolipoyl)lysine => Enzyme N6-(lipoyl)lysine. Enzyme N6-(dihydrolipoyl)lysine + NAD+ <=> Enzyme N6-(lipoyl)lysine + NADH + H+ (R07618, EC 1.8.1.4). Catalysed by dihydrolipoyl dehydrogenase: DLD.
(8) From the product of step 6: Glutaryl-CoA => Crotonoyl-CoA. Glutaryl-CoA + Electron-transferring flavoprotein <=> Crotonoyl-CoA + Reduced electron-transferring flavoprotein + CO2 (R02488, EC 1.3.8.6). Catalysed by glutaryl-CoA dehydrogenase: GCDH (131192280).
(9) Crotonoyl-CoA => (S)-3-Hydroxybutanoyl-CoA. (S)-3-Hydroxybutanoyl-CoA <=> Crotonoyl-CoA + H2O (R03026, EC 4.2.1.17). Catalysed by enoyl-CoA hydratase: ECHS1 (131192119); enoyl-CoA hydratase / 3-hydroxyacyl-CoA dehydrogenase / 3,2-trans-enoyl-CoA isomerase: EHHADH (131200954); enoyl-CoA hydratase / long-chain 3-hydroxyacyl-CoA dehydrogenase: HADHA (131188979).
(10) (S)-3-Hydroxybutanoyl-CoA <=> Acetoacetyl-CoA. (S)-3-Hydroxybutanoyl-CoA + NAD+ <=> Acetoacetyl-CoA + NADH + H+ (R01975, EC 1.1.1.35). Catalysed by 3-hydroxyacyl-CoA dehydrogenase: HADH (131203259); enoyl-CoA hydratase / 3-hydroxyacyl-CoA dehydrogenase / 3,2-trans-enoyl-CoA isomerase: EHHADH.

[Further reactions]
- Acetoacetyl-CoA => Acetyl-CoA. 2 Acetyl-CoA <=> CoA + Acetoacetyl-CoA (R00238, EC 2.3.1.9). Catalysed by acetyl-CoA C-acetyltransferase: ACAT2 (131190897), 131190905, ACAT1 (131199332).
- L-Pipecolate => (S)-2,3,4,5-Tetrahydropyridine-2-carboxylate. L-Pipecolate + Oxygen <=> (S)-2,3,4,5-Tetrahydropyridine-2-carboxylate + Hydrogen peroxide (R02204, EC 1.5.3.7). Catalysed by sarcosine oxidase / L-pipecolate oxidase: PIPOX (131188053).
- Protein lysine => Procollagen 5-hydroxy-L-lysine. Protein lysine + 2-Oxoglutarate + Oxygen <=> Procollagen 5-hydroxy-L-lysine + Succinate + CO2 (R03376, EC 1.14.11.4). Catalysed by procollagen-lysine,2-oxoglutarate 5-dioxygenase 1: PLOD1 (131186929); procollagen-lysine,2-oxoglutarate 5-dioxygenase 2: PLOD2 (131200361); lysyl hydroxylase/galactosyltransferase/glucosyltransferase: PLOD3 (131197737).
- Procollagen 5-hydroxy-L-lysine => 5-(D-Galactosyloxy)-L-lysine-procollagen. UDP-alpha-D-galactose + Procollagen 5-hydroxy-L-lysine <=> UDP + 5-(D-Galactosyloxy)-L-lysine-procollagen (R03380, EC 2.4.1.50). Catalysed by collagen beta-1,O-galactosyltransferase: COLGALT1 (131191759), COLGALT2 (131194480); lysyl hydroxylase/galactosyltransferase/glucosyltransferase: PLOD3.
- L-Hydroxylysine => 5-Phosphooxy-L-lysine. GTP + L-Hydroxylysine <=> GDP + 5-Phosphooxy-L-lysine (R03378, EC 2.7.1.81). Catalysed by hydroxylysine kinase: HYKK (131184622).
- 5-Phosphooxy-L-lysine => L-2-Aminoadipate 6-semialdehyde. 5-Phosphooxy-L-lysine + H2O <=> L-2-Aminoadipate 6-semialdehyde + Ammonia + Orthophosphate (R10270, EC 4.2.3.134). Catalysed by 5-phosphonooxy-L-lysine phospho-lyase: 131191794.
- Protein lysine => Protein N6-methyl-L-lysine. Protein lysine + S-Adenosyl-L-methionine <=> Protein N6-methyl-L-lysine + S-Adenosyl-L-homocysteine (R03875, EC 2.1.1.354, 2.1.1.355, 2.1.1.356, 2.1.1.357, 2.1.1.359, 2.1.1.360, 2.1.1.361, 2.1.1.364, 2.1.1.367, 2.1.1.370, 2.1.1.371, 2.1.1.60). Catalysed by [histone H3]-lysine9 N-methyltransferase (ecotropic virus integration site 1 protein): MECOM (131200876); [histone H3]-lysine4 N-trimethyltransferase ASH1L: ASH1L (131186393); [histone H3]-lysine4 N-trimethyltransferase MLL1: KMT2A (131203834); [histone H3]-lysine4 N-trimethyltransferase MLL2: KMT2D (131189511); [histone H3]-lysine4 N-trimethyltransferase MLL3: KMT2C (131198738); [histone H3]-lysine4 N-trimethyltransferase MLL5: KMT2E (131201678); [histone H3]-lysine9 N-trimethyltransferase SUV39H: SUV39H1 (131191629); [histone H3]-lysine9 N-trimethyltransferase EHMT: EHMT1 (131186002), EHMT2 (131192517); [histone H3]-lysine4 N-trimethyltransferase SETD1: SETD1B (131185725); [histone H3]-lysine36 N-trimethyltransferase: SETD2 (131196724); [histone H3]-lysine36 N-dimethyltransferase NSD2: NSD2 (131199242); [histone H3]-lysine4 N-dimethyltransferase / [histone H3]-lysine27 N-dimethyltransferase: NSD3 (131203638); [histone H3]-lysine4/36 N-trimethyltransferase SMYD: SMYD3 (131189246), SMYD2 (131189297), SMYD1 (131197507); [histone H3]-lysine79 N-trimethyltransferase: DOT1L (131188263); [histone H4]-lysine20 N-methyltransferase SETD8: KMT5A (131185573); [histone H3]-lysine27 N-trimethyltransferase EZH2: EZH2 (131197792); [histone H3]-lysine4 N-methyltransferase: SETD7 (131202936); [histone H3]-lysine9 N-trimethyltransferase PRDM2: PRDM2 (131187061); [histone H3]-lysine36 N-dimethyltransferase SETMAR: 131193275; [histone H3]-lysine4 N-trimethyltransferase MLL4: KMT2B (131204277); [histone H3]-lysine36 N-dimethyltransferase NSD1: NSD1 (131192538); [histone H3]-lysine27 N-trimethyltransferase EZH1: EZH1 (131197311); [histone H3]-lysine9 N-trimethyltransferase SETDB2: SETDB2 (131198035); calmodulin-lysine N-methyltransferase: CAMKMT (131189220); [histone H4]-lysine20 N-methyltransferase PRDM6: PRDM6 (131193382); [histone H3]-lysine4 N-trimethyltransferase PRDM7/9: 131204567; [histone H3]-lysine9 N-methyltransferase: PRDM16 (131187014).
- Protein N6-methyl-L-lysine => Protein N6,N6-dimethyl-L-lysine. S-Adenosyl-L-methionine + Protein N6-methyl-L-lysine <=> S-Adenosyl-L-homocysteine + Protein N6,N6-dimethyl-L-lysine (R04866, EC 2.1.1.354, 2.1.1.355, 2.1.1.356, 2.1.1.357, 2.1.1.359, 2.1.1.360, 2.1.1.362, 2.1.1.370, 2.1.1.371, 2.1.1.60). Catalysed by [histone H3]-lysine4 N-trimethyltransferase ASH1L: ASH1L; [histone H3]-lysine4 N-trimethyltransferase MLL1: KMT2A; [histone H3]-lysine4 N-trimethyltransferase MLL2: KMT2D; [histone H3]-lysine4 N-trimethyltransferase MLL3: KMT2C; [histone H3]-lysine4 N-trimethyltransferase MLL5: KMT2E; [histone H3]-lysine9 N-trimethyltransferase SUV39H: SUV39H1; [histone H3]-lysine9 N-trimethyltransferase EHMT: EHMT1, EHMT2; [histone H3]-lysine4 N-trimethyltransferase SETD1: SETD1B; [histone H3]-lysine36 N-trimethyltransferase: SETD2; [histone H3]-lysine36 N-dimethyltransferase NSD2: NSD2; [histone H3]-lysine4 N-dimethyltransferase / [histone H3]-lysine27 N-dimethyltransferase: NSD3; [histone H3]-lysine4/36 N-trimethyltransferase SMYD: SMYD3, SMYD2, SMYD1; [histone H3]-lysine79 N-trimethyltransferase: DOT1L; [histone H4]-N-methyl-L-lysine20 N-methyltransferase: KMT5B (131184829), KMT5C (131197428); [histone H3]-lysine27 N-trimethyltransferase EZH2: EZH2; [histone H3]-lysine9 N-trimethyltransferase PRDM2: PRDM2; [histone H3]-lysine36 N-dimethyltransferase SETMAR: 131193275; [histone H3]-lysine4 N-trimethyltransferase MLL4: KMT2B; [histone H3]-lysine36 N-dimethyltransferase NSD1: NSD1; [histone H3]-lysine27 N-trimethyltransferase EZH1: EZH1; [histone H3]-lysine9 N-trimethyltransferase SETDB2: SETDB2; calmodulin-lysine N-methyltransferase: CAMKMT; [histone H3]-lysine4 N-trimethyltransferase PRDM7/9: 131204567.
- Protein N6,N6-dimethyl-L-lysine => Protein N6,N6,N6-trimethyl-L-lysine. S-Adenosyl-L-methionine + Protein N6,N6-dimethyl-L-lysine <=> S-Adenosyl-L-homocysteine + Protein N6,N6,N6-trimethyl-L-lysine (R04867, EC 2.1.1.354, 2.1.1.355, 2.1.1.356, 2.1.1.359, 2.1.1.360, 2.1.1.366, 2.1.1.60). Catalysed by [histone H3]-lysine4 N-trimethyltransferase ASH1L: ASH1L; [histone H3]-lysine4 N-trimethyltransferase MLL1: KMT2A; [histone H3]-lysine4 N-trimethyltransferase MLL2: KMT2D; [histone H3]-lysine4 N-trimethyltransferase MLL3: KMT2C; [histone H3]-lysine4 N-trimethyltransferase MLL5: KMT2E; [histone H3]-lysine9 N-trimethyltransferase SUV39H: SUV39H1; [histone H3]-lysine9 N-trimethyltransferase EHMT: EHMT1, EHMT2; [histone H3]-N6,N6-dimethyl-lysine9 N-methyltransferase: SETDB1 (131186537); [histone H3]-lysine4 N-trimethyltransferase SETD1: SETD1B; [histone H3]-lysine36 N-trimethyltransferase: SETD2; [histone H3]-lysine36 N-dimethyltransferase NSD2: NSD2; [histone H3]-lysine4 N-dimethyltransferase / [histone H3]-lysine27 N-dimethyltransferase: NSD3; [histone H3]-lysine4/36 N-trimethyltransferase SMYD: SMYD3, SMYD2, SMYD1; [histone H3]-lysine79 N-trimethyltransferase: DOT1L; [histone H3]-lysine27 N-trimethyltransferase EZH2: EZH2; [histone H3]-lysine9 N-trimethyltransferase PRDM2: PRDM2; [histone H3]-lysine4 N-trimethyltransferase MLL4: KMT2B; [histone H3]-lysine36 N-dimethyltransferase NSD1: NSD1; [histone H3]-lysine27 N-trimethyltransferase EZH1: EZH1; [histone H3]-lysine9 N-trimethyltransferase SETDB2: SETDB2; calmodulin-lysine N-methyltransferase: CAMKMT; [histone H3]-lysine4 N-trimethyltransferase PRDM7/9: 131204567.
- N6,N6,N6-Trimethyl-L-lysine => (3S)-3-Hydroxy-N6,N6,N6-trimethyl-L-lysine. N6,N6,N6-Trimethyl-L-lysine + 2-Oxoglutarate + Oxygen <=> (3S)-3-Hydroxy-N6,N6,N6-trimethyl-L-lysine + Succinate + CO2 (R03451, EC 1.14.11.8). Catalysed by trimethyllysine dioxygenase: TMLHE (131205188).
- 4-Trimethylammoniobutanal => 4-Trimethylammoniobutanoate. 4-Trimethylammoniobutanal + NAD+ + H2O <=> 4-Trimethylammoniobutanoate + NADH + H+ (R03283, EC 1.2.1.3, 1.2.1.47). Catalysed by aldehyde dehydrogenase (NAD+): ALDH16A1 (131196806), ALDH2 (131185483), ALDH3A2 (131188536); aldehyde dehydrogenase family 9 member A1: 131194855; aldehyde dehydrogenase family 7 member A1: ALDH7A1.
- 4-Trimethylammoniobutanoate => Carnitine. 4-Trimethylammoniobutanoate + 2-Oxoglutarate + Oxygen <=> Carnitine + Succinate + CO2 (R02397, EC 1.14.11.1). Catalysed by gamma-butyrobetaine dioxygenase: BBOX1 (131187040).

[Compounds on the reference map, across all species]
Acetyl-CoA; 2-Oxoglutarate; Glycine; Succinate; L-Lysine; Thiamin diphosphate; Butanoyl-CoA; Acetoacetate; 2-Oxoadipate; Acetoacetyl-CoA; L-Pipecolate; 5-Aminopentanoate; N6-(L-1,3-Dicarboxypropyl)-L-lysine; (S)-2,3,4,5-Tetrahydropyridine-2-carboxylate; Carnitine; Glutarate; Glutaryl-CoA; D-Lysine; Crotonoyl-CoA; L-2-Aminoadipate; 5-Aminopentanamide; (R)-2-Hydroxyglutarate; (3S)-3,6-Diaminohexanoate; (S)-3-Hydroxybutanoyl-CoA; 4-Trimethylammoniobutanal; 4-Trimethylammoniobutanoate; (3S,5S)-3,5-Diaminohexanoate; Procollagen 5-hydroxy-L-lysine; (3S)-3-Hydroxy-N6,N6,N6-trimethyl-L-lysine; Cadaverine; Protein lysine; N6-Acetyl-L-lysine; 5-Acetamidopentanoate; (S)-2-Hydroxyglutarate; 6-Amino-2-oxohexanoate; 5-Oxopentanoate; 5-Phosphooxy-L-lysine; (S)-5-Amino-3-oxohexanoic acid; N6,N6,N6-Trimethyl-L-lysine; D-Lysopine; L-2-Aminoadipate 6-semialdehyde; Delta1-Piperideine-2-carboxylate; 5-(D-Galactosyloxy)-L-lysine-procollagen; (2R,5S)-2,5-Diaminohexanoate; L-3-Aminobutyryl-CoA; Protein N6-methyl-L-lysine; Protein N6,N6-dimethyl-L-lysine; Protein N6,N6,N6-trimethyl-L-lysine; 6-Acetamido-2-oxohexanoate; 2-Amino-5-oxohexanoate; [Dihydrolipoyllysine-residue succinyltransferase] S-glutaryldihydrolipoyllysine; 5-Aminopentanal; Enzyme N6-(lipoyl)lysine; Enzyme N6-(dihydrolipoyl)lysine; L-Hydroxylysine; 4-Carboxy-1-hydroxybutyryl-ThPP

[Modules complete in this genome]
- Lysine degradation, lysine => saccharopine => acetoacetyl-CoA (M00032)

[Related pathways]
- Citrate cycle (TCA cycle); Biotin metabolism
